pyrimidine deoxyribonucleotides de novo biosynthesis I

Organism: Kalanchoe laxiflora
Source: KlaxifloraCyc enzyme list, placed on PMN pathways by enzyme name (computationally predicted pathway/genome database)

Reactions in order:
1. UDP + a reduced thioredoxin => dUDP + an oxidized thioredoxin + H2O (EC 1.17.4.1; UDPREDUCT-RXN)
   enzyme: ribonucleoside-diphosphate reductase, encoded by Kalax.0032s0140, Kalax.1255s0002, Kalax.0064s0112, Kalax.0016s0092, Kalax.0007s0134, Kalax.0210s0035
2. ATP + dUDP => ADP + dUTP (EC 2.7.4.6; DUDPKIN-RXN)
   no enzyme is linked to this step in the database
3. dUTP + H2O => H+ + dUMP + diphosphate (EC 3.6.1.23, 3.6.1.9; DUTP-PYROP-RXN)
   enzyme: dUTP diphosphatase, encoded by Kalax.0691s0011, Kalax.0302s0036, Kalax.0003s0271
4. a 5,10-methylenetetrahydrofolate + dUMP => dTMP + a 7,8-dihydrofolate (EC 2.1.1.45; THYMIDYLATESYN-RXN)
   enzyme: thymidylate synthase, encoded by Kalax.0044s0012, Kalax.0739s0019
5. ATP + dTMP => ADP + dTDP (EC 2.7.4.12, 2.7.4.13, 2.7.4.9; DTMPKI-RXN)
   enzyme: dTMP kinase, encoded by Kalax.0968s0007, Kalax.0053s0005, Kalax.0004s0225, Kalax.0353s0019, Kalax.0242s0007, Kalax.0007s0141, Kalax.0263s0007, Kalax.0400s0009
6. ATP + dTDP => ADP + dTTP (EC 2.7.4.6; DTDPKIN-RXN)
   no enzyme is linked to this step in the database
7. H2O + CTP => H+ + phosphate + CDP (EC 3.6.1.15; RXN-12195)
   no enzyme is linked to this step in the database
8. CDP + a reduced thioredoxin => dCDP + an oxidized thioredoxin + H2O (EC 1.17.4.1; CDPREDUCT-RXN)
   enzyme: ribonucleoside-diphosphate reductase, encoded by Kalax.0032s0140, Kalax.1255s0002, Kalax.0064s0112, Kalax.0016s0092, Kalax.0007s0134, Kalax.0210s0035
9. ATP + dCDP => ADP + dCTP (EC 2.7.4.6; DCDPKIN-RXN)
   no enzyme is linked to this step in the database

Genes (19): Kalax.0032s0140, Kalax.1255s0002, Kalax.0064s0112, Kalax.0016s0092, Kalax.0007s0134, Kalax.0210s0035, Kalax.0691s0011, Kalax.0302s0036, Kalax.0003s0271, Kalax.0044s0012, Kalax.0739s0019, Kalax.0968s0007, Kalax.0053s0005, Kalax.0004s0225, Kalax.0353s0019, Kalax.0242s0007, Kalax.0007s0141, Kalax.0263s0007, Kalax.0400s0009

Identifier: PWY-7184
Pathway class: Metabolic Clusters; Pyrimidine Deoxyribonucleotide De Novo Biosynthesis
Part of: superpathway of pyrimidine deoxyribonucleotides de novo biosynthesis; superpathway of pyrimidine deoxyribonucleotides de novo biosynthesis (E. coli)
Evidence in the reference record: experimental

Summary (from the reference record of this pathway):
General Background Pyrimidine and purine nucleoside triphosphates are the activated precursors of DNA and RNA. The pyrimidine deoxyribonucleoside triphosphates dCTP and dTTP are incorporated into DNA while the ribonucleoside triphosphates CTP and UTP are incorporated into RNA. In addition, their diphosphates form activated derivatives of other molecules, such as UDP-α-D-glucose, CMP-3-deoxy-β-D-manno-octulosonate and dTDP-α-D-fucopyranose, for use in biosynthesis of polysaccharides, glycoproteins and phospholipids [PMID 9576794, 12369616, 16024685, 16669783]. In addition to de novo biosynthesis, salvage pathways reutilize exogenous free bases and nucleosides and some of the resulting pyrimidine nucleotides can enter the de novo biosynthesis pathways (see pyrimidine ribonucleosides salvage I, pyrimidine nucleobases salvage I and pyrimidine deoxyribonucleosides salvage). The de novo biosynthetic pathways consume relatively large amounts of high energy phosphate and reducing power, and thus organisms prefer to use salvage pathways when possible. However, the de novo biosynthetic pathways are necessary when exogenous precursors are limiting. In order to conserve resources, the de novo pathways are regulated both by allosteric enzymes and at the gene expression level. These essential, evolutionarily conserved biosynthetic and salvage pathways are found in both prokaryotes and eukaryotes. About This Pathway The pathway shown here illustrates the most common route in which pyrimidine ribonucleotides (CDP and UDP) are converted to their corresponding deoxyribonucleotides, and the DNA-specific thymine deoxyribonucleoside triphosphate dTTP is formed. It is found in archaea, bacteria, fungi, plants and animals. Deoxyribonucleotides are synthesized by reduction of ribonucleotides at the C2' position, which in this pathway is catalyzed by the rate-limiting enzyme EC 1.17.4.1, ribonucleoside-diphosphate reductase. Since this enzyme, which plays a central role in DNA replication and repair, can only perform the reduction of nucleoside-diphosphates, the conversion of the product of de novo biosynthesis, UMP, to a deoxyuridine form requires phosphorylation to UDP followed by reduction to dUDP. Likewise, reduction of the first cytidine-nucleotide that is formed de novo, CTP, to a deoxycytidine form requires dephosphorylation to CDP followed by reduction to dCDP. Formation of the DNA-specific end product dTTP requires reductive methylation of dUMP to dTMP by 5,10-methylenetetrahydropteroyl mono-L-glutamate catalyzed by thymidylate synthase, EC 2.1.1.45 (some organisms have an alternative enzyme, as described in pyrimidine deoxyribonucleotides de novo biosynthesis III). The enzyme only accepts the mono-phosphorylated form dUMP. Thus, the first deoxyuridine nucleotide that is formed, dUDP, needs to be converted to the monophosphate form before it can be reduced/methylated. This is achieved in two steps - phosphorylation to dUTP, followed by the removal of a diphosphate group, resulting in dUMP. Once dTMP is formed, two phosphorylations follow to form dTTP. The first step is catalyzed by the highly specific thymidylate kinase, while the second step is catalyzed by the broad substrate range enzyme nucleoside diphosphate kinase. In organisms that contain the enzyme dCTP deaminase (EC 3.5.4.13"), a second route forms dUMP from dCDP (see pyrimidine deoxyribonucleotides de novo biosynthesis II).
